Nutrient uptake > metal homeostasis > reduction-based strategy uptake
Cardamine hirsuta, MapMan bin assignment (PLAZA 5.0)

Identifier: 25.4.1
Parent bin: Nutrient uptake > metal homeostasis
Child terms with annotated genes: Nutrient uptake > metal homeostasis > reduction-based strategy uptake > metal ion-chelate reductase (FRO) (7); Nutrient uptake > metal homeostasis > reduction-based strategy uptake > iron/zinc/manganese/cobalt cation uptake transporter (IRT) (3)

Nutrient uptake > metal homeostasis > reduction-based strategy uptake > metal ion-chelate reductase (FRO) (7):
- CARHR000760
- CARHR000770
- CARHR023400
- CARHR189580
- CARHR248380
- CARHR258480
- CARHR259040

Nutrient uptake > metal homeostasis > reduction-based strategy uptake > iron/zinc/manganese/cobalt cation uptake transporter (IRT) (3):
CARHR177490, CARHR226500, CARHR226510
